MapMan bin: RNA biosynthesis > RNA polymerase III-dependent transcription > TFIIIe transcription factor complex > component RPC82
Species: Coffea canephora
Database: MapMan bin assignment (PLAZA 5.0)
Identifier: 15.4.5.1
Parent bin: RNA biosynthesis > RNA polymerase III-dependent transcription > TFIIIe transcription factor complex

Genes assigned to this bin (1):
- Cc02_g02840
